A KEGG organism pathway
Organism: Bacillus methanolicus (Prokaryotes > Bacteria > Bacilli > Bacillus)
Genes are placed on KEGG's reference pathway by orthology. The organism may not use every step.

Genes
BMMGA3_11695: 5-formyltetrahydrofolate cyclo-ligase [K01934; EC 6.3.3.2]
dfrA (BMMGA3_10240): Dihydrofolate reductase [K00287; EC 1.5.1.3]
glyA (BMMGA3_16040): Serine hydroxymethyltransferase [K00600; EC 2.1.2.1]
thyA (BMMGA3_10245): Thymidylate synthase [K00560; EC 2.1.1.45]
BMMGA3_08615: methionine synthase [K00548; EC 2.1.1.13]

The pathway described above: Folate transport and metabolism - Bacillus methanolicus
KEGG pathway bmet04981
Class: Organismal Systems > Digestive system
